Organism: Thalassotalea mangrovi. Proteins placed by automatic annotation (unreviewed entries).

Sub-pathway: L-seryl-tRNA(Sec) from L-serine and tRNA(Sec)
Step 1 of 1: serine--tRNA ligase (EC 6.1.1.11). Genes: serS (E8M12_14015, A0A4U1B2E3)
  tRNA(Ser) + L-serine + ATP = L-seryl-tRNA(Ser) + AMP + diphosphate + H(+) [RHEA:12292]
  tRNA(Sec) + L-serine + ATP = L-seryl-tRNA(Sec) + AMP + diphosphate + H(+) [RHEA:42580]

Pathway: selenocysteinyl-tRNA(Sec) biosynthesis (aminoacyl-trna biosynthesis) in Thalassotalea mangrovi.
